One subsystem of AGORA2 Bacteroides nordii ERR2221135, a genome-scale metabolic model of Bacteroides nordii ERR2221135, version 2.01: 9 reactions and 7 genes.

reaction | equation | compartment | EC | gene rule | PMID
anthranilate synthase | chorismate + L-glutamine → anthranilate + L-glutamate + H+ + Pyruvate | cytosol | 4.1.3.27 | ERR2221135.contigs.RAST.CDS.368 and ERR2221135.contigs.RAST.CDS.367 | -
anthranilate phosphoribosyltransferase | anthranilate + 5-Phospho-alpha-D-ribose 1-diphosphate → Diphosphate + N-(5-Phospho-D-ribosyl)anthranilate | cytosol | 2.4.2.18 | ERR2221135.contigs.RAST.CDS.369 | -
phosphoribosylanthranilate isomerase | N-(5-Phospho-D-ribosyl)anthranilate ⇌ 1-(2-Carboxyphenylamino)-1-deoxy-D-ribulose 5-phosphate | cytosol | 5.3.1.24 | ERR2221135.contigs.RAST.CDS.371 | -
indole-3-glycerol-phosphate synthase | 1-(2-Carboxyphenylamino)-1-deoxy-D-ribulose 5-phosphate + H+ → C-(3-Indolyl)-glycerol 3-phosphate + CO2 + H2O | cytosol | 4.1.1.48 | ERR2221135.contigs.RAST.CDS.370 | -
tryptophan synthase (indoleglycerol phosphate) | C-(3-Indolyl)-glycerol 3-phosphate + L-serine → Glyceraldehyde 3-phosphate + H2O + L-tryptophan | cytosol | 4.2.1.20 | ERR2221135.contigs.RAST.CDS.366 and ERR2221135.contigs.RAST.CDS.372 | -
(1S,2R)-1-C-(indol-3-yl)glycerol 3-phosphate | C-(3-Indolyl)-glycerol 3-phosphate ⇌ Glyceraldehyde 3-phosphate + Indole | cytosol | 4.2.1.20 | ERR2221135.contigs.RAST.CDS.372 and ERR2221135.contigs.RAST.CDS.366 | -
Tryptophanase (L-tryptophan) | H2O + L-tryptophan ⇌ Indole + Ammonium + Pyruvate | cytosol | 4.1.99.1 | - | -
tryptophan synthase (indole) | Indole + L-serine → H2O + L-tryptophan | cytosol | 4.2.1.122, 4.2.1.20 | ERR2221135.contigs.RAST.CDS.372 and ERR2221135.contigs.RAST.CDS.366 | -
anthranilate synthase 2 | chorismate + Ammonium → anthranilate + H2O + H+ + Pyruvate | cytosol | 4.1.3.27 | ERR2221135.contigs.RAST.CDS.367 and ERR2221135.contigs.RAST.CDS.368 | -

Subsystem: Tryptophan metabolism